A KEGG organism pathway
Organism: Mycetomoellerius zeteki (Eukaryotes > Animals > Insects > Hymenoptera)
Derived from the reference map by orthology, which does not show that the pathway is active here.
Only part of this genome's gene assignments is listed here.

[Interactions and regulation (reference wiring, genes placed by orthology)]
  108722626 [AMFR] activates the complex of RpL40 group (RpL40, RpS27A, Ubi-p63E, 108730564 [UBB_C]) + Marf/Miro/Tom70 by ubiquitination.
  Smurf activates the complex of RpL40 group + Marf/Miro/Tom70 by ubiquitination.
  The complex of Pink1 + Tom70 + Tom20 + 108721742 [TOM7] activates ari-1 and Atg6.
  The complex of Pink1 + Tom70 + Tom20 + 108721742 [TOM7] activates park by phosphorylation.
  ari-1 activates the complex of RpL40 group + Marf/Miro/Tom70 by ubiquitination.
  park activates the complex of RpL40 group + Marf/Miro/Tom70 by ubiquitination.
  park inhibits Marf.
  Pink1 activates 108728110 [BCL2L1] by phosphorylation.
  108728110 [BCL2L1] inhibits 108730838 [PGAM5].
  108730838 [PGAM5] inhibits 108723996 [FUNDC1] by dephosphorylation.
  108723996 [FUNDC1] binds Atg8a/108728094 [MAP1LC].
  HUWE1 activates the complex of RpL40 group + Marf/Miro/Tom70 by ubiquitination.
  Mul1 activates the complex of RpL40 group + Marf/Miro/Tom70 by ubiquitination.
  IKKepsilon activates ref(2)P by phosphorylation.
  ref(2)P binds Atg8a/108728094 [MAP1LC].
  Usp30 inhibits Marf/Miro/Tom70.
  Marf/Miro/Tom70 binds ref(2)P.
  CkIIalpha/CkIIbeta inhibits 108723996 [FUNDC1] by phosphorylation.
  Src64B inhibits 108723996 [FUNDC1] by phosphorylation.
  BNIP3 binds Atg8a/108728094 [MAP1LC].
  Ras85D/Ras64B/108721406 [MRAS] indirectly activates sima.
  sima induces expression of BNIP3.
  eIF2alpha activates crc.
  crc induces expression of park.
  bsk activates Jra by phosphorylation.
  Mul1 binds Atg8a/108728094 [MAP1LC].
  108722791 [SAM50] binds Atg8a/108728094 [MAP1LC].
  Phb2 binds Atg8a/108728094 [MAP1LC].
  108722237 [MTX] binds Atg8a/108728094 [MAP1LC].
  Rabex-5 activates Rab5.
  The complex of Mon1 + Ccz1 activates Rab7.
  park indirectly activates Mitf.
  Fis1 activates Tbc1d15-17.
  Tbc1d15-17 activates Rab7.

[Genes]
  RpL40 (108727433): ubiquitin-large subunit ribosomal protein L40e [K02927]
  RpS27A (108723694): ubiquitin-small subunit ribosomal protein S27Ae [K02977]
  CkIIalpha (108724173): casein kinase II subunit alpha [K03097; EC 2.7.11.1]
  CkIIbeta (108731866): (RefSeq) casein kinase II subunit beta isoform X1 [K03115]
  eIF2alpha (108727820): translation initiation factor 2 subunit 1 [K03237]
  crc (108723790): (RefSeq) activating transcription factor of chaperone isoform X1 [K04374]
  bsk (108732012): mitogen-activated protein kinase 8/9/10 (c-Jun N-terminal kinase) [K04440; EC 2.7.11.24]
  Jra (108728405): (RefSeq) transcription factor AP-1 [K04448]
  park (108721155): parkin [K04556; EC 2.3.2.31]
  108728110: uncharacterized protein [K04570]
  Smurf (108721712): E3 ubiquitin ligase SMURF1/2 [K04678; EC 2.3.2.26]
  IKKepsilon (108729427): TANK-binding kinase 1 [K05410; EC 2.7.11.10]
  Pink1 (108721518): PTEN induced putative kinase 1 [K05688; EC 2.7.11.1]
  Src64B (108723792): tyrosine-protein kinase Src [K05704; EC 2.7.10.2]
  Marf (108732106): mitofusin 2 [K06030; EC 3.6.5.-]
  108722791: outer membrane protein insertion porin family [K07277]
  Ras85D (108725274): GTPase KRas [K07827]
  Ras64B (108721481): Ras-related protein R-Ras2 [K07830]
  108721406: Ras-related protein M-Ras [K07831]
  Miro (108730670): mitochondrial Rho GTPase 1 [K07870; EC 3.6.5.-]
  Rab5 (108720387): Ras-related protein Rab-5B [K07888]
  Rab7 (108722788): Ras-related protein Rab-7A [K07897; EC 3.6.5.2]
  sima (108727300): (RefSeq) uncharacterized protein sima isoform X1 [K08268]
  Atg6 (108732168): beclin [K08334]
  Atg8a (108724606): GABA(A) receptor-associated protein [K08341]
  Ubi-p63E (108724851): ubiquitin B/C [K08770]
  108730564: ubiquitin B/C [K08770]
  foxo (108725318): (RefSeq) forkhead box protein O isoform X1 [K09408]
  Mitf (108730718): (RefSeq) LOW QUALITY PROTEIN: transcription factor Mitf [K09455]
  108728094: microtubule-associated protein 1 light chain [K10435]
  HUWE1 (108724385): E3 ubiquitin-protein ligase HUWE1 [K10592; EC 2.3.2.26]
  108722626: E3 ubiquitin-protein ligase AMFR [K10636; EC 2.3.2.36]
  Usp30 (108722829): ubiquitin carboxyl-terminal hydrolase 30 [K11851; EC 3.4.19.12]
  ari-1 (108728107): ariadne-1 [K11968; EC 2.3.2.31]
  TER94 (108724750): transitional endoplasmic reticulum ATPase [K13525]
  ref(2)P (108724974): sequestosome 1 [K14381]
  BNIP3 (108730980): BCL2/adenovirus E1B 19 kDa protein-interacting protein 3 [K15464]
  108730838: serine/threonine-protein phosphatase PGAM5 [K15637; EC 3.1.3.16]
  Mul1 (108732076): E3 ubiquitin-protein ligase MUL1 [K15688; EC 2.3.2.27]
  Phb2 (108723648): prohibitin 2 [K17081]
  Tom70 (108725267): mitochondrial import receptor subunit TOM70 [K17768]
  Tom20 (108725252): mitochondrial import receptor subunit TOM20 [K17770]
  108721742: mitochondrial import receptor subunit TOM7 [K17771]
  108722237: metaxin [K17776]
  Atg9 (108721610): autophagy-related protein 9 [K17907]
  Fis1 (108722313): mitochondrial fission 1 protein [K17969]
  108723996: FUN14 domain-containing protein 1 [K17986]
  Rabex-5 (108725155): Rab5 GDP/GTP exchange factor [K20131]
  Tbc1d15-17 (108727453): TBC1 domain family member 15 [K20168]
  Mon1 (108721190): vacuolar fusion protein MON1 [K20195]
  Ccz1 (108730551): vacuolar fusion protein CCZ1, animal type [K27045]

Name of this pathway: Mitophagy - animal - Mycetomoellerius zeteki
KEGG pathway mzt04137
Class: Cellular Processes > Transport and catabolism
